CO2 fixation into oxaloacetate (anaplerotic)

Organism: Cicer arietinum ICC4958
Source: Carietinum_icc4958Cyc enzyme list, placed on PMN pathways by enzyme name (computationally predicted pathway/genome database)

Identifier: PWYQT-4429
Synonyms: CO2 fixation into oxaloacetic acid (anaplerotic)
Pathway class: CO2 Fixation
Evidence in the reference record: experimental
References: PMID 12913167

Summary (from the reference record of this pathway):
This anapleurotic pathway replenishes the intermediates of the TCA cycle II (plants and fungi). Whereas in the leaves of C4 and CAM plants, the phosphoenolpyruvate carboxylase catalyzes the primary fixation of atmospheric CO2, in most non-photosynthetic tissues and in the leaves of C3 plants, it is the major anapleurotic enzyme for the replenishement of intermediates of the TCA cycle via oxaloacetate. A number of genes have been identified in Arabidopsis thaliana that are predicted to encore phosphoenolpyruvate carboxylases [PMID 16283377]. However, to date, none of their gene products have been confirmed to catalyze the predicted activity.

Reaction steps:
1. CO2 + H2O <=> hydrogen carbonate + H+ (EC 4.2.1.1; RXN0-5224)
   enzyme: carbonic anhydrase, encoded by Ca_13457, Ca_00657, Ca_06931, Ca_02579, Ca_03538, Ca_09369, Ca_28929, Ca_04012, Ca_29207, Ca_11319, Ca_04956, Ca_05033, Ca_18860
2. phosphoenolpyruvate + hydrogen carbonate => phosphate + oxaloacetate (EC 4.1.1.31; PEPCARBOX-RXN)
   enzyme: phosphoenolpyruvate carboxylase, encoded by Ca_00578, Ca_00982, Ca_26246, Ca_27837, Ca_04014, Ca_29177, Ca_10056, Ca_21148, Ca_21149, Ca_21150, Ca_18577

Genes (24): Ca_13457, Ca_00657, Ca_06931, Ca_02579, Ca_03538, Ca_09369, Ca_28929, Ca_04012, Ca_29207, Ca_11319, Ca_04956, Ca_05033, Ca_18860, Ca_00578, Ca_00982, Ca_26246, Ca_27837, Ca_04014, Ca_29177, Ca_10056, Ca_21148, Ca_21149, Ca_21150, Ca_18577
